# CNOT10
Organism: Homo sapiens
Evidence: text mining, prediction, high-throughput screens or automatic expansion of pathway diagrams; not curated as such by hand
Identifier: Q9H9A5
Protein name: CCR4-NOT transcription complex subunit 10

Text-mined or predicted regulation:
1. Transcription factors without a cited paper, each regulates transcription of CNOT10: ARID3A, FOXK2, PKNOX1, STAT5B, ZEB2, ZNF584, ZNF589 [ReMap, DoRothEA confidence D]; CEBPA, E2F1, E2F4, EGR1, ESR1, ETS1, FOXA1, GATA3, HNF4A, MITF, PRDM14, STAT1, TAL1, TFAP2C [PAZAR, DoRothEA confidence D]; CTCF [ARACNe-GTEx, PAZAR, DoRothEA confidence D]; FOS [HOCOMOCO, PAZAR, DoRothEA confidence C]; MEIS2 [HOCOMOCO, ReMap, DoRothEA confidence C]